Organism: Hordeum vulgare subsp. vulgare
Source: BarleyCyc enzyme list, placed on PMN pathways by enzyme name (computationally predicted pathway/genome database)

Reactions in order:
1. S-adenosyl-L-methionine + L-methionine => S-adenosyl-L-homocysteine + S-methyl-L-methionine (EC 2.1.1.12)
   enzyme: methionine S-methyltransferase, encoded by HORVU.MOREX.r3.5HG0518640, HORVU.MOREX.r3.1HG0002510, HORVU.MOREX.r3.3HG0318130, HORVU.MOREX.r3.7HG0640730
   follows step 2
2. L-homocysteine + S-methyl-L-methionine => 2 L-methionine + H+ (EC 2.1.1.10)
   enzyme: homocysteine S-methyltransferase, encoded by HORVU.MOREX.r3.4HG0395940, HORVU.MOREX.r3.3HG0292600, HORVU.MOREX.r3.5HG0431780

Genes (7): HORVU.MOREX.r3.5HG0518640, HORVU.MOREX.r3.1HG0002510, HORVU.MOREX.r3.3HG0318130, HORVU.MOREX.r3.7HG0640730, HORVU.MOREX.r3.4HG0395940, HORVU.MOREX.r3.3HG0292600, HORVU.MOREX.r3.5HG0431780

Pathway name: S-methyl-L-methionine cycle

Identifier: PWY-5441
Synonyms: SMM cycle
Pathway class: L-methionine Salvage
Evidence in the reference record: experimental
References: PMID 12692340, 10747987

Summary (from the reference record of this pathway):
S-methylmethionine (SMM) is synthesized from methionine by methionine S-methyltransferase (MMT), a unique enzyme to plants. SMM has been hypothesized to be an essential methyl donor or transport form of sulfur. These remain to be tested. The SMM cycle has been hypothesized to rectify overshoots in the conversion of free methionine required for protein biosynthesis to adenosylmethionine in the SAM cycle (S-adenosyl-L-methionine cycle II) by providing a way to convert the methionine moiety locked up in adenosylmethionine back to free methionine. Alternatively, the SMM cycle has been hypothesized to regulate the cellular adenosylmethionine level hence the methylation ratio. Characterization of an Arabidopsis MMT knock-out mutant, which has a significant higher level of adenosylmethionine content and unaltered free methionine pool, indicates the SMM cycle contributes to regulation of cellular methylation ratio rather than preventing depletion of free methionine. SMM cycle operates through out the plant, and consumes one-half of the adenosylmethionine produced in the Arabidopsis leaves.
